Pathway: Oxidative phosphorylation - Terasakiella halodenitrificans LRMN1-isolate
KEGG pathway thaf00190
Organism: Terasakiella halodenitrificans LRMN1-isolate (Prokaryotes > Bacteria > Alphaproteobacteria > Rhodospirillales)
Genes are placed on KEGG's reference pathway by orthology. The organism may not use every step.
Only part of this genome's gene assignments is listed here.
Class: Metabolism > Energy metabolism

## Reactions
- Ubiquinone + NADH + H+ => Ubiquinol + NAD+. Ubiquinone + NADH + H+ + 4 H+ <=> Ubiquinol + NAD+ + 4 H+ (R11945, EC 7.1.1.2). Catalysed by NADH-quinone oxidoreductase subunit F: nuoF (ACNI26_10070); NADH-quinone oxidoreductase subunit H: nuoH (ACNI26_10080).

## Other genes on the map
- atpA (ACNI26_05010): F-type H+/Na+-transporting ATPase subunit alpha [K02111; EC 7.1.2.2, 7.2.2.1]
